# Folate transport and metabolism - Pseudomonas sessilinigenes
KEGG pathway psep04981
Organism: Pseudomonas sessilinigenes (Prokaryotes > Bacteria > other Gammaproteobacteria > Pseudomonas)
Genes are placed on KEGG's reference pathway by orthology. The organism may not use every step.
Class: Organismal Systems > Digestive system

Genes:
- C4K39_3698: 5-formyltetrahydrofolate cyclo-ligase [K01934; EC 6.3.3.2]
- C4K39_3782: Dihydrofolate reductase [K00287; EC 1.5.1.3]
- C4K39_3937: Serine hydroxymethyltransferase [K00600; EC 2.1.2.1]
- C4K39_4297: Serine hydroxymethyltransferase [K00600; EC 2.1.2.1]
- C4K39_5020: Serine hydroxymethyltransferase [K00600; EC 2.1.2.1]
- C4K39_3767: Thymidylate synthase [K00560; EC 2.1.1.45]
- C4K39_5625: 5-methyltetrahydrofolate--homocysteine methyltransferase [K00548; EC 2.1.1.13]

Compounds on the reference map, across all species:
S-Adenosyl-L-methionine; S-Adenosyl-L-homocysteine; L-Methionine; H+; Tetrahydrofolate; Choline; 5,10-Methylenetetrahydrofolate; L-Homocysteine; Phosphatidylcholine; dTMP; dUMP; Dihydrofolate; 5-Methyltetrahydrofolate; 5,10-Methenyltetrahydrofolate; Folate; Betaine; N,N-Dimethylglycine; Methotrexate; Acetylcholine; Folinic acid

Related pathways:
- Pyrimidine metabolism; One carbon pool by folate
